Pyridoxal 5'-phosphate biosynthesis in Streptomyces lunaelactis

Class: Cofactor biosynthesis. Proteins placed by automatic annotation (unreviewed entries).

Member: pyridoxal 5'-phosphate synthase (glutamine hydrolyzing) (EC 4.3.3.6). Genes: pdxS (SLUN_06900, A0A2R4SYL1)
  aldehydo-D-ribose 5-phosphate + D-glyceraldehyde 3-phosphate + L-glutamine = pyridoxal 5'-phosphate + L-glutamate + phosphate + 3 H2O + H(+) [RHEA:31507]
Member: pyridoxal 5'-phosphate synthase (glutamine hydrolyzing) (EC 4.3.3.6); glutaminase (EC 3.5.1.2). Genes: pdxT (SLUN_06895, A0A2R4SYJ4)
  aldehydo-D-ribose 5-phosphate + D-glyceraldehyde 3-phosphate + L-glutamine = pyridoxal 5'-phosphate + L-glutamate + phosphate + 3 H2O + H(+) [RHEA:31507]
  L-glutamine + H2O = L-glutamate + NH4(+) [RHEA:15889]
